FAD biosynthesis in Roseovarius marisflavi

Class: Cofactor biosynthesis. Proteins placed by automatic annotation (unreviewed entries).

Sub-pathway: FAD from FMN
Step 1 of 1: FAD synthase (EC 2.7.7.2); riboflavin kinase (EC 2.7.1.26). Genes: SAMN05444414_106111 (A0A1M6YDM1)
  FMN + ATP + H(+) = FAD + diphosphate [RHEA:17237]
  riboflavin + ATP = FMN + ADP + H(+) [RHEA:14357]
